One subsystem of AGORA2 Herbaspirillum huttiense AU6965 10 3, a genome-scale metabolic model of Herbaspirillum huttiense AU6965 10 3, version 2.01: 26 reactions and 38 genes.
Reactions are grouped by the subsystem they have in other AGORA2 strains.

1. 5-dehydro-D-gluconate reductase, EC 1.1.1.69
   5-Dehydro-D-gluconate + proton + Nicotinamide adenine dinucleotide phosphate - reduced <-> D-gluconate + Nicotinamide adenine dinucleotide phosphate  (cytoplasm)
   Genes: Herbaspirillum_huttiense_AU6965_10_3__.RAST.CDS.4056 or Herbaspirillum_huttiense_AU6965_10_3__.RAST.CDS.3791

2. gluconate 2-dehydrogenase (acceptor), EC 1.1.99.3
   Flavin adenine dinucleotide oxidized + D-gluconate -> 2-Dehydro-D-gluconate + Flavin adenine dinucleotide reduced  (cytoplasm)
   Genes: Herbaspirillum_huttiense_AU6965_10_3__.RAST.CDS.1501 or Herbaspirillum_huttiense_AU6965_10_3__.RAST.CDS.1606 or Herbaspirillum_huttiense_AU6965_10_3__.RAST.CDS.4191 or Herbaspirillum_huttiense_AU6965_10_3__.RAST.CDS.1502 or Herbaspirillum_huttiense_AU6965_10_3__.RAST.CDS.4190 or Herbaspirillum_huttiense_AU6965_10_3__.RAST.CDS.1607 or Herbaspirillum_huttiense_AU6965_10_3__.RAST.CDS.4192 or Herbaspirillum_huttiense_AU6965_10_3__.RAST.CDS.1500 or Herbaspirillum_huttiense_AU6965_10_3__.RAST.CDS.1605

3. D-Glucono-1,5-lactone lactonohydrolase, EC 3.1.1.17
   Gluconolactone + Water <-> D-gluconate + proton  (cytoplasm)
   Genes: Herbaspirillum_huttiense_AU6965_10_3__.RAST.CDS.596 or Herbaspirillum_huttiense_AU6965_10_3__.RAST.CDS.3662 or Herbaspirillum_huttiense_AU6965_10_3__.RAST.CDS.1647

4. gluconokinase, EC 2.7.1.12
   ATP + D-gluconate -> 6-Phospho-D-gluconate + ADP + proton  (cytoplasm)
   Genes: Herbaspirillum_huttiense_AU6965_10_3__.RAST.CDS.3792

5. 6-phosphogluconate dehydratase, EC 4.2.1.12
   6-Phospho-D-gluconate -> 2-Dehydro-3-deoxy-D-gluconate 6-phosphate + Water  (cytoplasm)
   Genes: Herbaspirillum_huttiense_AU6965_10_3__.RAST.CDS.3774

6. 2-dehydro-3-deoxy-phosphogluconate aldolase, EC 4.1.2.14
   2-Dehydro-3-deoxy-D-gluconate 6-phosphate -> Glyceraldehyde 3-phosphate + Pyruvate  (cytoplasm)

7. 2-Deoxy-D-ribose-5-phosphate acetaldehyde-lyase, EC 4.1.2.4
   2-deoxy-D-ribose 5-phosphate(2-) <-> Acetaldehyde + Glyceraldehyde 3-phosphate  (cytoplasm)
   Genes: Herbaspirillum_huttiense_AU6965_10_3__.RAST.CDS.3871

8. Transaldolase, EC 2.2.1.2
   Glyceraldehyde 3-phosphate + Sedoheptulose 7-phosphate <-> D-Erythrose 4-phosphate + D-Fructose 6-phosphate  (cytoplasm)
   Genes: Herbaspirillum_huttiense_AU6965_10_3__.RAST.CDS.3778

9. Sedoheptulose 1,7-bisphosphate D-glyceraldehyde-3-phosphate-lyase, EC 4.1.2.13
   Sedoheptulose 1,7-bisphosphate <-> Dihydroxyacetone phosphate + D-Erythrose 4-phosphate  (cytoplasm)
   Genes: Herbaspirillum_huttiense_AU6965_10_3__.RAST.CDS.2650

10. Transketolase, EC 2.2.1.1
   D-Erythrose 4-phosphate + D-xylulose 5-phosphate(2-) <-> D-Fructose 6-phosphate + Glyceraldehyde 3-phosphate  (cytoplasm)
   Genes: Herbaspirillum_huttiense_AU6965_10_3__.RAST.CDS.2818 or Herbaspirillum_huttiense_AU6965_10_3__.RAST.CDS.253 or Herbaspirillum_huttiense_AU6965_10_3__.RAST.CDS.3768 or Herbaspirillum_huttiense_AU6965_10_3__.RAST.CDS.1718 or Herbaspirillum_huttiense_AU6965_10_3__.RAST.CDS.3767 or Herbaspirillum_huttiense_AU6965_10_3__.RAST.CDS.1719

11. Transketolase, EC 2.2.1.1
   alpha-D-Ribose 5-phosphate + D-xylulose 5-phosphate(2-) <-> Glyceraldehyde 3-phosphate + Sedoheptulose 7-phosphate  (cytoplasm)
   Genes: Herbaspirillum_huttiense_AU6965_10_3__.RAST.CDS.2818 or Herbaspirillum_huttiense_AU6965_10_3__.RAST.CDS.253 or Herbaspirillum_huttiense_AU6965_10_3__.RAST.CDS.3768 or Herbaspirillum_huttiense_AU6965_10_3__.RAST.CDS.1718 or Herbaspirillum_huttiense_AU6965_10_3__.RAST.CDS.3767 or Herbaspirillum_huttiense_AU6965_10_3__.RAST.CDS.1719

12. arabinose isomerase, EC 5.3.1.3
   D-Arabinose <-> D-ribulose  (cytoplasm)

13. D-Ribulokinase, EC 2.7.1.47
   ATP + D-ribulose -> ADP + proton + D-ribulose 5-phosphate(2-)  (cytoplasm)

14. Ribulose 5-Phosphate 3-Epimerase, EC 5.1.3.1
   D-ribulose 5-phosphate(2-) <-> D-xylulose 5-phosphate(2-)  (cytoplasm)
   Genes: Herbaspirillum_huttiense_AU6965_10_3__.RAST.CDS.4948

15. Ribose-5-Phosphate Isomerase, EC 5.3.1.6
   alpha-D-Ribose 5-phosphate <-> D-ribulose 5-phosphate(2-)  (cytoplasm)
   Genes: Herbaspirillum_huttiense_AU6965_10_3__.RAST.CDS.4067 or Herbaspirillum_huttiense_AU6965_10_3__.RAST.CDS.3780

16. Deoxyribokinase, EC 2.7.1.15
   ATP + 2-deoxy-D-ribose -> 2-deoxy-D-ribose 5-phosphate(2-) + ADP + proton  (cytoplasm)
   Genes: Herbaspirillum_huttiense_AU6965_10_3__.RAST.CDS.3874 or Herbaspirillum_huttiense_AU6965_10_3__.RAST.CDS.1250

17. beta-D-Glucose-6-phosphateNADP+ 1-oxoreductase, EC 1.1.1.49
   beta-D-glucose 6-phosphate + Nicotinamide adenine dinucleotide phosphate <-> 6-phospho-D-glucono-1,5-lactone + proton + Nicotinamide adenine dinucleotide phosphate - reduced  (cytoplasm)
   Genes: Herbaspirillum_huttiense_AU6965_10_3__.RAST.CDS.3776

18. glucose 6-phosphate dehydrogenase
   D-Glucose 6-phosphate + Nicotinamide adenine dinucleotide phosphate -> 6-phospho-D-glucono-1,5-lactone + proton + Nicotinamide adenine dinucleotide phosphate - reduced  (cytoplasm)
   Genes: Herbaspirillum_huttiense_AU6965_10_3__.RAST.CDS.3776

19. Glucose dehydrogenase (ubiquinone-8 as acceptor), periplasmatic
   D-glucose [periplasm] + Water [periplasm] + Ubiquinone-8 [cytoplasm] -> D-gluconate [periplasm] + proton [periplasm] + Ubiquinol-8 [cytoplasm]

20. L-idonate 5-dehydrogenase, EC 1.1.1.264
   5-Dehydro-D-gluconate + proton + Nicotinamide adenine dinucleotide - reduced <-> L-Idonate + Nicotinamide adenine dinucleotide  (cytoplasm)
   Genes: Herbaspirillum_huttiense_AU6965_10_3__.RAST.CDS.3790 or Herbaspirillum_huttiense_AU6965_10_3__.RAST.CDS.4055

21. L-indonate 5-dehydrogenase (NADP), EC 1.1.1.264
   5-Dehydro-D-gluconate + proton + Nicotinamide adenine dinucleotide phosphate - reduced -> L-Idonate + Nicotinamide adenine dinucleotide phosphate  (cytoplasm)
   Genes: Herbaspirillum_huttiense_AU6965_10_3__.RAST.CDS.4055 or Herbaspirillum_huttiense_AU6965_10_3__.RAST.CDS.3790

22. Ribokinase, EC 2.7.1.15
   ATP + D-ribose -> ADP + proton + alpha-D-Ribose 5-phosphate  (cytoplasm)
   Genes: Herbaspirillum_huttiense_AU6965_10_3__.RAST.CDS.1250 or Herbaspirillum_huttiense_AU6965_10_3__.RAST.CDS.3874

23. Phosphoribosylpyrophosphate Synthetase, EC 2.7.6.1
   ATP + alpha-D-Ribose 5-phosphate <-> AMP + proton + 5-Phospho-alpha-D-ribose 1-diphosphate  (cytoplasm)
   Genes: Herbaspirillum_huttiense_AU6965_10_3__.RAST.CDS.4917

24. L-ribulokinase (L-ribulose), EC 2.7.1.16
   ATP + L-Ribulose -> ADP + proton + L-Ribulose 5-phosphate  (cytoplasm)

25. Xylitol Dehydrogenase (D-Xyulose-Forming), EC 1.1.1.9
   Nicotinamide adenine dinucleotide + xylitol <-> proton + Nicotinamide adenine dinucleotide - reduced + D-xylulose  (cytoplasm)
   Genes: Herbaspirillum_huttiense_AU6965_10_3__.RAST.CDS.4118 or Herbaspirillum_huttiense_AU6965_10_3__.RAST.CDS.3787

26. Xylulokinase, EC 2.7.1.17
   ATP + D-xylulose -> ADP + proton + D-xylulose 5-phosphate(2-)  (cytoplasm)
   Genes: Herbaspirillum_huttiense_AU6965_10_3__.RAST.CDS.4115 or Herbaspirillum_huttiense_AU6965_10_3__.RAST.CDS.2910

Genes: Herbaspirillum_huttiense_AU6965_10_3__.RAST.CDS.4056, Herbaspirillum_huttiense_AU6965_10_3__.RAST.CDS.3791, Herbaspirillum_huttiense_AU6965_10_3__.RAST.CDS.1501, Herbaspirillum_huttiense_AU6965_10_3__.RAST.CDS.1606, Herbaspirillum_huttiense_AU6965_10_3__.RAST.CDS.4191, Herbaspirillum_huttiense_AU6965_10_3__.RAST.CDS.1502, Herbaspirillum_huttiense_AU6965_10_3__.RAST.CDS.4190, Herbaspirillum_huttiense_AU6965_10_3__.RAST.CDS.1607, Herbaspirillum_huttiense_AU6965_10_3__.RAST.CDS.4192, Herbaspirillum_huttiense_AU6965_10_3__.RAST.CDS.1500, Herbaspirillum_huttiense_AU6965_10_3__.RAST.CDS.1605, Herbaspirillum_huttiense_AU6965_10_3__.RAST.CDS.3874, Herbaspirillum_huttiense_AU6965_10_3__.RAST.CDS.1250, Herbaspirillum_huttiense_AU6965_10_3__.RAST.CDS.3871, Herbaspirillum_huttiense_AU6965_10_3__.RAST.CDS.3774, Herbaspirillum_huttiense_AU6965_10_3__.RAST.CDS.2650, Herbaspirillum_huttiense_AU6965_10_3__.RAST.CDS.596, Herbaspirillum_huttiense_AU6965_10_3__.RAST.CDS.3662, Herbaspirillum_huttiense_AU6965_10_3__.RAST.CDS.1647, Herbaspirillum_huttiense_AU6965_10_3__.RAST.CDS.3776, Herbaspirillum_huttiense_AU6965_10_3__.RAST.CDS.3792, Herbaspirillum_huttiense_AU6965_10_3__.RAST.CDS.3790, Herbaspirillum_huttiense_AU6965_10_3__.RAST.CDS.4055, Herbaspirillum_huttiense_AU6965_10_3__.RAST.CDS.4917, Herbaspirillum_huttiense_AU6965_10_3__.RAST.CDS.4948, Herbaspirillum_huttiense_AU6965_10_3__.RAST.CDS.4067, Herbaspirillum_huttiense_AU6965_10_3__.RAST.CDS.3780, Herbaspirillum_huttiense_AU6965_10_3__.RAST.CDS.3778, Herbaspirillum_huttiense_AU6965_10_3__.RAST.CDS.2818, Herbaspirillum_huttiense_AU6965_10_3__.RAST.CDS.253, Herbaspirillum_huttiense_AU6965_10_3__.RAST.CDS.3768, Herbaspirillum_huttiense_AU6965_10_3__.RAST.CDS.1718, Herbaspirillum_huttiense_AU6965_10_3__.RAST.CDS.3767, Herbaspirillum_huttiense_AU6965_10_3__.RAST.CDS.1719, Herbaspirillum_huttiense_AU6965_10_3__.RAST.CDS.4115, Herbaspirillum_huttiense_AU6965_10_3__.RAST.CDS.2910, Herbaspirillum_huttiense_AU6965_10_3__.RAST.CDS.4118, Herbaspirillum_huttiense_AU6965_10_3__.RAST.CDS.3787

Subsystem: Pentose phosphate pathway